Carbohydrate-active enzymes of one genome, by CAZy family (locus or protein name [GenBank protein]).
Glycoside Hydrolases (GH) in 18 proteins; GlycosylTransferases (GT) in 34 proteins; Carbohydrate Esterases (CE) in 3 proteins; Carbohydrate-Binding Modules (CBM) in 6 proteins

GH3
  PYR84_23490 (NagZ) [WFF79868.1]
GH23
  PYR84_24710 [WFF80099.1]
  PYR84_04345 [WFF81922.1]
  PYR84_21980 [WFF79578.1]
  PYR84_22645 [WFF79708.1]
GH23+CBM50
  PYR84_21675 [WFF79525.1]
GH24
  PYR84_20280 [WFF79269.1]
GH73
  PYR84_27835 (FlgJ) [WFF80696.1]
GH102
  PYR84_28610 [WFF80841.1]
GH103
  PYR84_07890 [WFF82601.1]
  PYR84_09715 (MltB) [WFF82953.1]
GH135
  PYR84_24920 [WFF80135.1]
GH166+CE21
  PYR84_25060 [WFF80163.1]
GHnc
  PYR84_13480 [WFF83661.1]
  PYR84_17575 [WFF78747.1]
  PYR84_10875 [WFF83171.1]
  PYR84_29995 [WFF84144.1]
  PYR84_17815 (MltG) [WFF78793.1]
GT2
  PYR84_27310 [WFF80604.1]
  PYR84_01760 [WFF81420.1]
  PYR84_18505 [WFF78928.1]
  PYR84_27920 [WFF84114.1]
  PYR84_04645 [WFF81981.1]
  PYR84_26755 [WFF80498.1]
  PYR84_17610 [WFF78754.1]
  PYR84_28140 [WFF80754.1]
GT2+GTnc
  PYR84_04640 [WFF81980.1]
GT4
  PYR84_25035 (PelF) [WFF80158.1]
  PYR84_08080 [WFF82639.1]
  PYR84_25365 [WFF80221.1]
  PYR84_01755 [WFF81419.1]
  PYR84_25375 [WFF80223.1]
GT4+GT2
  PYR84_25360 [WFF80220.1]
GT19
  PYR84_21865 (LpxB) [WFF79560.1]
GT20
  PYR84_26735 [WFF80494.1]
GT28
  PYR84_05610 (MurG) [WFF82169.1]
GT30
  PYR84_15180 [WFF78286.1]
GT41
  PYR84_27915 [WFF80710.1]
GT51
  PYR84_05665 (MtgA) [WFF82180.1]
  PYR84_23790 (PbpC) [WFF79927.1]
  PYR84_02480 [WFF81561.1]
  PYR84_25235 [WFF80196.1]
GT104
  PYR84_12230 (EarP) [WFF83425.1]
GT119
  PYR84_05605 (FtsW) [WFF82168.1]
  PYR84_05690 (RodA) [WFF82185.1]
GT121
  PYR84_01750 [WFF81418.1]
GTnc
  PYR84_12770 [WFF83526.1]
  PYR84_18040 [WFF78838.1]
  PYR84_01765 [WFF81421.1]
  PYR84_01745 [WFF81417.1]
CE4
  PYR84_08340 (PuuE) [WFF82690.1]
CE11
  PYR84_05640 (LpxC) [WFF82175.1]
CBM13
  PYR84_16055 [WFF78457.1]
CBM50
  PYR84_22360 [WFF79651.1]
  PYR84_24385 [WFF80039.1]
  PYR84_28655 [WFF80850.1]
  PYR84_04530 (LysM) [WFF81959.1]

Name of this entry: Delftia tsuruhatensis Ery-6A.